# Klebsiella planticola CFC1

Carbohydrate-active enzymes of this genome, by CAZy family (locus or protein name [GenBank protein]).
Taxonomy ID: 575
Lineage: cellular organisms; Bacteria; Pseudomonadati; Pseudomonadota; Gammaproteobacteria; Enterobacterales; Enterobacteriaceae; Klebsiella
Glycoside Hydrolases (GH) in 69 proteins; GlycosylTransferases (GT) in 50 proteins; Polysaccharide Lyases (PL) in 6 proteins; Carbohydrate Esterases (CE) in 4 proteins; Carbohydrate-Binding Modules (CBM) in 13 proteins

GH1 (7): ACHQIU_06485 [XKB19100.1]; ACHQIU_07855 [XKB19351.1]; ACHQIU_11590 [XKB20021.1]; ACHQIU_05320 [XKB18892.1]; ACHQIU_19785 [XKB16719.1]; ACHQIU_04195 [XKB18689.1]; ACHQIU_18150 [XKB16418.1]
GH2 (2): ACHQIU_12320 [XKB20145.1]; ACHQIU_26525 (LacZ) [XKB20737.1]
GH3 (3): ACHQIU_15510 [XKB15930.1]; ACHQIU_16610 (NagZ) [XKB16136.1]; ACHQIU_07895 (BglX) [XKB19359.1]
GH4 (4): ACHQIU_00070 [XKB17934.1]; ACHQIU_15755 [XKB15976.1]; ACHQIU_24530 [XKB17583.1]; ACHQIU_00450 [XKB17999.1]
GH5 (1): ACHQIU_13010 [XKB20265.1]
GH8 (2): ACHQIU_01060 [XKB18108.1]; ACHQIU_01110 (BcsZ) [XKB18117.1]
GH13 (4): ACHQIU_23895 (TreC) [XKB17463.1]; ACHQIU_03745 [XKB20368.1]; ACHQIU_00835 [XKB18071.1]; ACHQIU_09080 (AmyA) [XKB19569.1]
GH18 (1): ACHQIU_15965 [XKB16016.1]
GH20 (2): ACHQIU_08960 [XKB19549.1]; ACHQIU_23870 [XKB17459.1]
GH23 (5): ACHQIU_09775 (EmtA) [XKB19693.1]; ACHQIU_03820 (MltC) [XKB20371.1]; ACHQIU_22780 (SltY) [XKB17268.1]; ACHQIU_06190 (MltF) [XKB19045.1]; ACHQIU_24815 [XKB17638.1]
GH23+CBM50+CBM50 (1): ACHQIU_21530 (MltD) [XKB17043.1]
GH24 (2): ACHQIU_16335 [XKB16085.1]; ACHQIU_12565 [XKB20481.1]
GH28 (2): ACHQIU_16860 [XKB16182.1]; ACHQIU_13770 (fragment) [XKB15615.1]
GH31 (1): ACHQIU_18120 [XKB16412.1]
GH32 (2): ACHQIU_04590 [XKB18759.1]; ACHQIU_19770 [XKB16717.1]
GH36 (1): ACHQIU_25980 [XKB17835.1]
GH37 (2): ACHQIU_01170 [XKB18128.1]; ACHQIU_09790 [XKB19696.1]
GH42 (2): ACHQIU_24055 [XKB17494.1]; ACHQIU_20505 [XKB16850.1]
GH43 (1): ACHQIU_22125 [XKB17147.1]
GH43+CBM91 (3): ACHQIU_07840 [XKB19349.1]; ACHQIU_23720 [XKB17431.1]; ACHQIU_23515 [XKB17398.1]
GH53 (1): ACHQIU_20510 [XKB16851.1]
GH77 (1): ACHQIU_01715 (MalQ) [XKB18232.1]
GH88 (1): ACHQIU_03700 [XKB18598.1]
GH102 (1): ACHQIU_04820 (MltA) [XKB18795.1]
GH103 (1): ACHQIU_05405 (MltB) [XKB18908.1]
GH105 (1): ACHQIU_09245 [XKB19597.1]
GH127 (1): ACHQIU_00810 [XKB18066.1]
GH154 (1): ACHQIU_03690 [XKB18596.1]
GH186 (2): ACHQIU_14355 [XKB15724.1]; ACHQIU_16820 (MdoG) [XKB16176.1]
GHnc (4): ACHQIU_15320 [XKB15894.1]; ACHQIU_12880 [XKB20244.1]; ACHQIU_27290 [XKB20673.1]; ACHQIU_00840 [XKB18072.1]
GT2 (14): ACHQIU_21315 [XKB17005.1]; ACHQIU_08275 [XKB19429.1]; ACHQIU_01100 (BcsA) [XKB18115.1]; ACHQIU_01425 [XKB18177.1]; ACHQIU_08350 [XKB19443.1]; ACHQIU_12700 [XKB20211.1]; ACHQIU_08265 [XKB19427.1]; ACHQIU_00630 [XKB18031.1]; ACHQIU_16815 (MdoH) [XKB16175.1]; ACHQIU_01350 (ArnC) [XKB18162.1]; ACHQIU_01040 (BcsA) [XKB18105.1]; ACHQIU_00620 [XKB18029.1]; ACHQIU_00695 [XKB18044.1]; ACHQIU_08360 [XKB19445.1]
GT4 (3): ACHQIU_00640 [XKB18033.1]; ACHQIU_08355 [XKB19444.1]; ACHQIU_00635 [XKB18032.1]
GT4+GT2 (1): ACHQIU_02370 [XKB18356.1]
GT5 (2): ACHQIU_01675 (GlgA) [XKB18224.1]; ACHQIU_14890 (GlgA) [XKB15818.1]
GT9 (5): ACHQIU_00675 (RfaF) [XKB18040.1]; ACHQIU_00645 (RfaQ) [XKB18034.1]; ACHQIU_00670 (RfaC) [XKB18039.1]; ACHQIU_00655 [XKB18036.1]; ACHQIU_16030 [XKB20518.1]
GT19 (1): ACHQIU_21680 (LpxB) [XKB17065.1]
GT20 (1): ACHQIU_09230 (OtsA) [XKB19594.1]
GT26 (1): ACHQIU_25550 (WecG) [XKB17762.1]
GT28 (1): ACHQIU_22285 (MurG) [XKB17176.1]
GT30 (1): ACHQIU_00625 (WaaA) [XKB18030.1]
GT35 (3): ACHQIU_01680 (GlgP) [XKB18225.1]; ACHQIU_01710 (MalP) [XKB18231.1]; ACHQIU_14885 (GlgP) [XKB15817.1]
GT51 (4): ACHQIU_02660 (MtgA) [XKB18410.1]; ACHQIU_06360 (PbpC) [XKB19076.1]; ACHQIU_21835 (MrcB) [XKB17094.1]; ACHQIU_01810 (MrcA) [XKB18251.1]
GT56 (1): ACHQIU_25560 [XKB17764.1]
GT73 (1): ACHQIU_00665 [XKB18038.1]
GT83 (1): ACHQIU_01365 (ArnT) [XKB18165.1]
GT84+GH189+GH94 (1): ACHQIU_14435 [XKB15737.1]
GT111 (1): ACHQIU_08260 [XKB19426.1]
GT111+GT8 (1): ACHQIU_08340 [XKB19441.1]
GT119 (2): ACHQIU_22290 (FtsW) [XKB17177.1]; ACHQIU_19035 (MrdB) [XKB16578.1]
GT120 (1): ACHQIU_25555 (WzyE) [XKB17763.1]
GT121 (1): ACHQIU_00660 [XKB18037.1]
GTnc (1): ACHQIU_08280 [XKB19430.1]
PL9 (1): ACHQIU_26345 [XKB17901.1]
PL17 (1): ACHQIU_09595 [XKB19662.1]
PL22 (2): ACHQIU_04600 [XKB18761.1]; ACHQIU_04565 [XKB18754.1]
PL38 (2): ACHQIU_09625 [XKB19668.1]; ACHQIU_09600 [XKB19663.1]
CE4 (1): ACHQIU_17235 (PuuE) [XKB16250.1]
CE8 (1): ACHQIU_18430 [XKB16474.1]
CE9 (1): ACHQIU_18885 (NagA) [XKB16555.1]
CE11 (1): ACHQIU_22255 (LpxC) [XKB17170.1]
CBM34+GH13 (1): ACHQIU_20940 (MalZ) [XKB16932.1]
CBM41+CBM48+GH13 (1): ACHQIU_21850 (PulA) [XKB17097.1]
CBM48+GH13 (3): ACHQIU_01665 (GlgX) [XKB18222.1]; ACHQIU_01660 (GlgB) [XKB18221.1]; ACHQIU_14900 (GlgB) [XKB15820.1]
CBM50 (3): ACHQIU_09335 (MepM) [XKB19615.1]; ACHQIU_04265 (ActS) [XKB18702.1]; ACHQIU_05125 (NlpD) [XKB18853.1]